L-histidine degradation into L-glutamate in Aquimarina spongiae

Class: Amino-acid degradation. Proteins placed by automatic annotation (unreviewed entries).

Sub-pathway: N-formimidoyl-L-glutamate from L-histidine
Step 1 of 3: histidine ammonia-lyase (EC 4.3.1.3). Genes: SAMN04488508_101242 (A0A1M6ADI8)
  L-histidine = trans-urocanate + NH4(+) [RHEA:21232]
Step 2 of 3: urocanate hydratase (EC 4.2.1.49). Genes: SAMN04488508_101240 (A0A1M6ADH1)
  4-imidazolone-5-propanoate = trans-urocanate + H2O [RHEA:13101]

Sub-pathway: L-glutamate from N-formimidoyl-L-glutamate (hydrolase route)
Step 1 of 1: formimidoylglutamase (EC 3.5.3.8). Genes: hutG (SAMN04488508_101239, A0A1M6ADD5)
  N-formimidoyl-L-glutamate + H2O = formamide + L-glutamate [RHEA:22492]
